Organism: Methylophilus medardicus. Proteins placed by automatic annotation (unreviewed entries).

Sub-pathway: AMP from IMP
Step 1 of 2: adenylosuccinate synthase (EC 6.3.4.4). Genes: purA (FIU01_05575, A0A5B8CRW0)
  IMP + L-aspartate + GTP = N(6)-(1,2-dicarboxyethyl)-AMP + GDP + phosphate + 2 H(+) [RHEA:15753]
Step 2 of 2: adenylosuccinate lyase (EC 4.3.2.2). Genes: purB (FIU01_07535, A0A5B8CSV5)
  N(6)-(1,2-dicarboxyethyl)-AMP = fumarate + AMP [RHEA:16853]
  (2S)-2-[5-amino-1-(5-phospho-beta-D-ribosyl)imidazole-4-carboxamido]succinate = 5-amino-1-(5-phospho-beta-D-ribosyl)imidazole-4-carboxamide + fumarate [RHEA:23920]

Pathway: AMP biosynthesis via de novo pathway (purine metabolism) in Methylophilus medardicus.
